Organism: Cyphellophora attinorum. Proteins placed by automatic annotation (unreviewed entries).

Member: glycine hydroxymethyltransferase (EC 2.1.2.1). Genes: AB675_158 (A0A0N0NK79), AB675_8793 (A0A0N1HFP9)
  (6R)-5,10-methylene-5,6,7,8-tetrahydrofolate + glycine + H2O = (6S)-5,6,7,8-tetrahydrofolate + L-serine [RHEA:15481]
Member: formate--tetrahydrofolate ligase (EC 6.3.4.3). Genes: AB675_8316 (A0A0N1H9U2)
  (6S)-5,6,7,8-tetrahydrofolate + formate + ATP = (6R)-10-formyltetrahydrofolate + ADP + phosphate [RHEA:20221]
Other members. Genes: AB675_6503 (A0A0N1HFG8), AB675_5439 (A0A0N1HTA0)

Pathway: tetrahydrofolate interconversion (one-carbon metabolism) in Cyphellophora attinorum.
